A KEGG organism pathway
Organism: Stutzerimonas degradans (Prokaryotes > Bacteria > other Gammaproteobacteria > Stutzerimonas)
Genes are placed on KEGG's reference pathway by orthology. The organism may not use every step.

Genes:
* GOM96_14045: type III PLP-dependent enzyme [K01581; EC 4.1.1.17]
* petA (GOM96_14690): ubiquinol-cytochrome c reductase iron-sulfur subunit [K00411; EC 7.1.1.8]

The pathway described above: Efferocytosis - Stutzerimonas degradans
KEGG pathway sdeg04148
Class: Cellular Processes > Transport and catabolism
